# Glutathione metabolism - Dactylococcopsis salina
KEGG pathway dsl00480
Organism: Dactylococcopsis salina (Prokaryotes > Bacteria > Cyanobacteriota > Dactylococcopsis)
Projected from a reference pathway through KEGG orthologs, so not all of it need apply to this organism.
Only part of this genome's gene assignments is listed here.
Class: Metabolism > Metabolism of other amino acids

Reactions:
5-Oxoproline => L-Glutamate. ATP + 5-Oxoproline + 2 H2O <=> ADP + Orthophosphate + L-Glutamate (R00251, EC 3.5.2.9). Catalysed by 5-oxoprolinase (ATP-hydrolysing): Dacsa_2920.
Cys-Gly => Glycine + L-Cysteine. Cys-Gly + H2O <=> L-Cysteine + Glycine (R00899, EC 3.4.11.2). Catalysed by aminopeptidase N: Dacsa_3282.
R-S-Cysteinylglycine => S-Substituted L-cysteine + Glycine. R-S-Cysteinylglycine + H2O <=> S-Substituted L-cysteine + Glycine (R04951, EC 3.4.11.2). Catalysed by aminopeptidase N: Dacsa_3282.
NADP+ => NADPH. 6-Phospho-D-gluconate + NADP+ <=> D-Ribulose 5-phosphate + CO2 + NADPH + H+ (R01528, EC 1.1.1.44). Catalysed by 6-phosphogluconate dehydrogenase: Dacsa_2580.
NADP+ => NADPH. beta-D-Glucose 6-phosphate + NADP+ <=> D-Glucono-1,5-lactone 6-phosphate + NADPH + H+ (R02736, EC 1.1.1.363, 1.1.1.49). Catalysed by glucose-6-phosphate 1-dehydrogenase: Dacsa_1049.
